Lipoprotein biosynthesis (N-acyl transfer) in Scandinavium goeteborgense

Class: Protein modification. Proteins placed by automatic annotation (unreviewed entries).

Member: apolipoprotein N-acyltransferase (EC 2.3.1.269). Genes: lnt (EC847_101879, A0A4R6F0Y7)
  N-terminal S-1,2-diacyl-sn-glyceryl-L-cysteinyl-[lipoprotein] + a glycerophospholipid = N-acyl-S-1,2-diacyl-sn-glyceryl-L-cysteinyl-[lipoprotein] + a 2-acyl-sn-glycero-3-phospholipid + H(+) [RHEA:48228]
